Organism: Aspergillus welwitschiae. Proteins placed by automatic annotation (unreviewed entries).

Sub-pathway: L-glutamate from 2-oxoglutarate and L-glutamine (NAD(+) route)
Step 1 of 1: glutamate synthase (NADH) (EC 1.4.1.14). Genes: BDQ94DRAFT_626 (A0A3F3QIT8)
  2 L-glutamate + NAD(+) = L-glutamine + 2-oxoglutarate + NADH + H(+) [RHEA:13753]

Pathway: L-glutamate biosynthesis via GLT pathway (amino-acid biosynthesis) in Aspergillus welwitschiae.
